Protein biosynthesis > translation initiation > Pre-Initiation Complex (PIC) module > eIF1 PIC assembly factor activity > assembly factor (eIF1A)
Micromonas commoda, MapMan bin assignment (PLAZA 5.0)

Identifier: 17.4.1.1.2
Parent bin: Protein biosynthesis > translation initiation > Pre-Initiation Complex (PIC) module > eIF1 PIC assembly factor activity

Genes assigned to this bin (1):
- MCO16G669
